Organism: Puniceibacterium sediminis. Proteins placed by automatic annotation (unreviewed entries).

Sub-pathway: CDP-diacylglycerol from sn-glycerol 3-phosphate
Step 1 of 3: glycerol-3-phosphate 1-O-acyltransferase (EC 2.3.1.15). Genes: SAMN06265370_10659 (A0A238WJU2)
  sn-glycerol 3-phosphate + an acyl-CoA = a 1-acyl-sn-glycero-3-phosphate + CoA [RHEA:15325]
Step 3 of 3: phosphatidate cytidylyltransferase (EC 2.7.7.41). Genes: SAMN06265370_10421 (A0A238W2G6)
  a 1,2-diacyl-sn-glycero-3-phosphate + CTP + H(+) = a CDP-1,2-diacyl-sn-glycerol + diphosphate [RHEA:16229]

Pathway: CDP-diacylglycerol biosynthesis (phospholipid metabolism) in Puniceibacterium sediminis.
